# Cytoskeleton organisation > endoplasmic reticulum-cytoskeleton-plasma membrane interface > actin-binding protein (NET3)

Organism: Oryza sativa ssp. japonica
Source: MapMan bin assignment (PLAZA 5.0)

Genes assigned to this bin (1):
- LOC4344216 (protein NETWORKED 3C)

Identifier: 20.7.2
Parent bin: Cytoskeleton organisation > endoplasmic reticulum-cytoskeleton-plasma membrane interface
